One subsystem of EMBL GEMs Parageobacillus thermoglucosidasius DSM 2542, a genome-scale metabolic model of Parageobacillus thermoglucosidasius DSM 2542: 3 reactions and 8 genes.
The model file names no subsystems; reactions are grouped by the subsystem or pathway that their identifiers have in BiGG, VMH, KEGG or MetaCyc, so a group may be only a fragment of its pathway.

1. Glycolate oxidase, EC 1.1.3.15
   Glycolate + O2 → Glyoxylate + Hydrogen peroxide  (cytosol)
   Genes: glcD or (BCV53_RS14250 and BCV53_RS05505 and BCV53_RS14240)

2. Glyoxylate oxidase
   Glyoxylate + H2O + NAD+ → 2 H+ + NADH + Oxalate  (cytosol)
   Genes: adh or BCV53_RS15005 or BCV53_RS07760

3. Glycine oxidase, EC 1.4.3.19, 1.4.3.3
   Glycine + H2O + O2 → Glyoxylate + Hydrogen peroxide + Ammonium  (cytosol)
   Genes: thiO

Genes: adh, BCV53_RS15005, BCV53_RS07760, glcD, BCV53_RS14250, BCV53_RS05505, BCV53_RS14240, thiO

Subsystem: Glyoxylate and dicarboxylate metabolism